Pathway: Fructose and mannose metabolism - Catalinimonas niigatensis
KEGG pathway cnq00051
Organism: Catalinimonas niigatensis (Prokaryotes > Bacteria > Bacteroidota > Catalinimonas)
Genes are placed on KEGG's reference pathway by orthology. The organism may not use every step.
Only part of this genome's gene assignments is listed here.
Class: Metabolism > Carbohydrate metabolism

[Reactions]
* D-Mannose 6-phosphate <=> D-Mannose 1-phosphate (R01818, EC 5.4.2.8). Catalysed by phosphomannomutase: glmM (PZB72_15855).
* GDP-mannose => GDP-4-dehydro-6-deoxy-D-mannose. GDP-mannose <=> GDP-4-dehydro-6-deoxy-D-mannose + H2O (R00888, EC 4.2.1.47). Catalysed by GDPmannose 4,6-dehydratase: gmd (PZB72_16425).
* D-Fructose => D-Fructose 6-phosphate. ATP + D-Fructose <=> ADP + D-Fructose 6-phosphate (R00760, EC 2.7.1.4). Catalysed by fructokinase: PZB72_02310.
* D-Fructose 6-phosphate => D-Fructose 1,6-bisphosphate. ATP + D-Fructose 6-phosphate <=> ADP + D-Fructose 1,6-bisphosphate (R00756, EC 2.7.1.11). Catalysed by 6-phosphofructokinase 1: pfkA (PZB72_04590).
* D-Fructose 1,6-bisphosphate => D-Fructose 6-phosphate. D-Fructose 1,6-bisphosphate + H2O <=> D-Fructose 6-phosphate + Orthophosphate (R00762, EC 3.1.3.11). Catalysed by fructose-1,6-bisphosphatase I: fbp (PZB72_10740).
* D-Fructose 1,6-bisphosphate <=> D-Glyceraldehyde 3-phosphate. D-Fructose 1,6-bisphosphate <=> Glycerone phosphate + D-Glyceraldehyde 3-phosphate (R01068, EC 4.1.2.13). Catalysed by fructose-bisphosphate aldolase, class II: fbaA (PZB72_17820).
* D-Glyceraldehyde 3-phosphate <=> Glycerone phosphate (R01015, EC 5.3.1.1). Catalysed by triosephosphate isomerase (TIM): tpiA (PZB72_15540).
* D-Fructose 1-phosphate <=> Glycerone phosphate + D-Glyceraldehyde (R02568, EC 4.1.2.13). Catalysed by fructose-bisphosphate aldolase, class II: fbaA.
* GDP-mannose => 2-(alpha-D-Mannosyl)-3-phosphoglycerate. GDP-mannose + 3-Phospho-D-glycerate <=> GDP + 2-(alpha-D-Mannosyl)-3-phosphoglycerate (R05768, EC 2.4.1.217). Catalysed by mannosyl-3-phosphoglycerate synthase: mpgS (PZB72_02575).
* alpha-D-Glucose <=> D-Fructose (R00878, EC 5.3.1.5). Catalysed by xylose isomerase: xylA (PZB72_17075).
* L-Fucono-1,5-lactone => L-Fuconate. L-Fucono-1,5-lactone + H2O <=> L-Fuconate (R10689, EC 3.1.1.120). Catalysed by L-fucono-1,5-lactonase: PZB72_26235.

[Modules complete in this genome]
* GDP-Man biosynthesis, Fru-6P => GDP-Man (M01000)
